# Carbon fixation pathways in prokaryotes - Actinoalloteichus fjordicus
KEGG pathway acad00720
Organism: Actinoalloteichus fjordicus (Prokaryotes > Bacteria > Actinomycetota > Actinoalloteichus)
The steps and any description are KEGG's general ones. This genome's genes are matched to them by orthology.
Class: Metabolism > Energy metabolism

Reductive citrate cycle (Arnon-Buchanan cycle) (module M00173, partly present)
1. Acetyl-CoA => Pyruvate. 2 Reduced ferredoxin + Acetyl-CoA + CO2 + 2 H+ <=> 2 Oxidized ferredoxin + Pyruvate + CoA (R01196, EC 1.2.7.11). Catalysed by 2-oxoglutarate/2-oxoacid ferredoxin oxidoreductase subunit alpha: UA74_02650; 2-oxoglutarate/2-oxoacid ferredoxin oxidoreductase subunit beta: UA74_02645.
2. Pyruvate => Phosphoenolpyruvate. Reaction R00199 or R00206. No gene is listed for this step.
3. Phosphoenolpyruvate => Oxaloacetate. Reaction R00345. No gene is listed for this step.
- Alternative to steps 2-3: Pyruvate => Oxaloacetate. ATP + Pyruvate + HCO3- <=> ADP + Orthophosphate + Oxaloacetate (R00344, EC 6.4.1.1). Catalysed by pyruvate carboxylase: UA74_25635.
4. Oxaloacetate => (S)-Malate. (S)-Malate + NAD+ <=> Oxaloacetate + NADH + H+ (R00342, EC 1.1.1.37). Catalysed by malate dehydrogenase: UA74_27580.
5. (S)-Malate <=> Fumarate. (S)-Malate <=> Fumarate + H2O (R01082, EC 4.2.1.2). Catalysed by fumarate hydratase, class II: UA74_04120.
6. Fumarate <=> Succinate. Quinone + Succinate <=> Hydroquinone + Fumarate (R02164, EC 1.3.5.1). Catalysed by succinate dehydrogenase flavoprotein subunit: UA74_27505; succinate dehydrogenase iron-sulfur subunit: UA74_27510; succinate dehydrogenase cytochrome b subunit: UA74_27495; succinate dehydrogenase membrane anchor subunit: UA74_27500.
7. Succinate => Succinyl-CoA. ATP + Succinate + CoA <=> ADP + Orthophosphate + Succinyl-CoA (R00405, EC 6.2.1.5). Catalysed by succinyl-CoA synthetase alpha subunit: UA74_27675; succinyl-CoA synthetase beta subunit: UA74_27680.
8. Succinyl-CoA => 2-Oxoglutarate. 2 Reduced ferredoxin + Succinyl-CoA + CO2 + 2 H+ <=> 2 Oxidized ferredoxin + 2-Oxoglutarate + CoA (R01197, EC 1.2.7.11, 1.2.7.3). Catalysed by 2-oxoglutarate/2-oxoacid ferredoxin oxidoreductase subunit alpha: UA74_02650; 2-oxoglutarate/2-oxoacid ferredoxin oxidoreductase subunit beta: UA74_02645.
9. 2-Oxoglutarate => Isocitrate. Isocitrate + NADP+ <=> 2-Oxoglutarate + CO2 + NADPH + H+ (R00267, EC 1.1.1.42). Catalysed by isocitrate dehydrogenase: UA74_27560.
10. Isocitrate => cis-Aconitate. Isocitrate <=> cis-Aconitate + H2O (R01900, EC 4.2.1.3). Catalysed by aconitate hydratase: UA74_11475.
11. cis-Aconitate => Citrate. Citrate <=> cis-Aconitate + H2O (R01325, EC 4.2.1.3). Catalysed by aconitate hydratase: UA74_11475.
12. Citrate => (3S)-Citryl-CoA. Reaction R01322. No gene is listed for this step.
13. (3S)-Citryl-CoA => Oxaloacetate + Acetyl-CoA. Reaction R00354. No gene is listed for this step.

Further reactions
- Acetyl-CoA => Malonyl-CoA. ATP + Acetyl-CoA + HCO3- <=> ADP + Orthophosphate + Malonyl-CoA (R00742, EC 6.4.1.2). Catalysed by acetyl-CoA carboxylase, biotin carboxylase subunit: UA74_11050; acetyl-CoA carboxylase biotin carboxyl carrier protein: UA74_11045.
- (S)-Methylmalonyl-CoA => (R)-Methylmalonyl-CoA. (R)-Methylmalonyl-CoA <=> (S)-Methylmalonyl-CoA (R02765, EC 5.1.99.1). Catalysed by methylmalonyl-CoA/ethylmalonyl-CoA epimerase: UA74_07185.
- (R)-Methylmalonyl-CoA <=> Succinyl-CoA (R00833, EC 5.4.99.2). Catalysed by methylmalonyl-CoA mutase, N-terminal domain: UA74_27205.
- Acetoacetyl-CoA => Acetyl-CoA. 2 Acetyl-CoA <=> CoA + Acetoacetyl-CoA (R00238, EC 2.3.1.9). Catalysed by acetyl-CoA C-acetyltransferase: UA74_03840, UA74_07195.
- 10-Formyltetrahydrofolate => 5,10-Methenyltetrahydrofolate. 5,10-Methenyltetrahydrofolate + H2O <=> 10-Formyltetrahydrofolate + H+ (R01655, EC 3.5.4.9). Catalysed by methylenetetrahydrofolate dehydrogenase (NADP+) / methenyltetrahydrofolate cyclohydrolase: UA74_14965, UA74_27595; methenyltetrahydrofolate cyclohydrolase: UA74_14960.
- 5,10-Methenyltetrahydrofolate => 5,10-Methylenetetrahydrofolate. 5,10-Methylenetetrahydrofolate + NADP+ <=> 5,10-Methenyltetrahydrofolate + NADPH (R01220, EC 1.5.1.5). Catalysed by methylenetetrahydrofolate dehydrogenase (NADP+) / methenyltetrahydrofolate cyclohydrolase: UA74_14965, UA74_27595.
- 5,10-Methylenetetrahydrofolate => 5-Methyltetrahydrofolate. 5-Methyltetrahydrofolate + NAD+ <=> 5,10-Methylenetetrahydrofolate + NADH + H+ (R07168, EC 1.5.1.54). Catalysed by methylenetetrahydrofolate reductase (NADH): UA74_24670.
- Acetyl phosphate <=> Acetate. ATP + Acetate <=> ADP + Acetyl phosphate (R00315, EC 2.7.2.1). Catalysed by acetate kinase: UA74_11775.
- Acetate => Acetyl-CoA. ATP + Acetate + CoA <=> AMP + Diphosphate + Acetyl-CoA (R00235, EC 6.2.1.1). Catalysed by acetyl-CoA synthetase: UA74_01320.
